L-homocysteine biosynthesis in Pachycephala philippinensis

Class: Amino-acid biosynthesis. Proteins placed by automatic annotation (unreviewed entries).

Sub-pathway: L-homocysteine from S-adenosyl-L-homocysteine
Step 1 of 1: adenosylhomocysteinase (EC 3.13.2.1). Genes: Ahcyl1 (PACPHI_R03461, A0A7K9P3R1), Ahcyb (PACPHI_R10999, A0A7K9PDW1)
  S-adenosyl-L-homocysteine + H2O = L-homocysteine + adenosine [RHEA:21708]
